AGORA2 Bacteroides xylanisolvens ERR2221139: Citric acid cycle
Organism: Bacteroides xylanisolvens ERR2221139
16 reactions and 17 genes.

1. aconitase (half-reaction A, Citrate hydro-lyase), EC 4.2.1.3
   Citrate <=> cis-Aconitate + H2O  (cytosol)
   Genes: unknown gene and ERR2221139.contigs.RAST.CDS.4007

2. aconitase (half-reaction B, Isocitrate hydro-lyase), EC 4.2.1.3
   cis-Aconitate + H2O <=> Isocitrate  (cytosol)
   Genes: unknown gene and ERR2221139.contigs.RAST.CDS.4007

3. isocitrate dehydrogenase NAD, EC 1.1.1.41
   Isocitrate + NAD+ <=> 2-Oxoglutarate + CO2 + NADH  (cytosol)

4. isocitrate dehydrogenase (NADP), EC 1.1.1.42
   Isocitrate + NADP+ <=> 2-Oxoglutarate + CO2 + NADPH  (cytosol)

5. 2-oxoglutarate synthase (rev), EC 1.2.7.3
   CO2 + Reduced ferredoxin + Succinyl-CoA <=> 2-Oxoglutarate + CoA + Oxidized ferredoxin + H+  (cytosol)
   Genes: (ERR2221139.contigs.RAST.CDS.337 or ERR2221139.contigs.RAST.CDS.4876) or ERR2221139.contigs.RAST.CDS.340 or (ERR2221139.contigs.RAST.CDS.339 or ERR2221139.contigs.RAST.CDS.4875) or ERR2221139.contigs.RAST.CDS.336

6. Oxaloacetate synthase, reversible, EC 2.3.3.1, 2.3.3.3, 4.1.3.7
   Citrate + CoA + H+ <=> Acetyl-CoA + H2O + Oxaloacetate  (cytosol)
   Genes: ERR2221139.contigs.RAST.CDS.4009

7. Malate Dehydrogenase, EC 1.1.1.299, 1.1.1.37
   L-malate + NAD+ <=> H+ + NADH + Oxaloacetate  (cytosol)
   Genes: ERR2221139.contigs.RAST.CDS.4260 or ERR2221139.contigs.RAST.CDS.1880

8. phosphoenolpyruvate carboxykinase, EC 4.1.1.49
   ATP + Oxaloacetate <=> ADP + CO2 + Phosphoenolpyruvate  (cytosol)
   Genes: ERR2221139.contigs.RAST.CDS.3419

9. succinate dehyrdogenase, EC 1.3.99.1
   FADH2 + Ubiquinone-8 <=> FAD + Ubiquinol-8  (cytosol)
   Genes: ERR2221139.contigs.RAST.CDS.4738 and ERR2221139.contigs.RAST.CDS.4737

10. fumarate reductase, EC 1.3.99.1
   Fumarate + Menaquinol 8 => Menaquinone 8 + Succinate  (cytosol)
   Genes: ERR2221139.contigs.RAST.CDS.4738 or (ERR2221139.contigs.RAST.CDS.4738 and ERR2221139.contigs.RAST.CDS.4737)

11. succinate dehydrogenase, EC 1.3.5.2
   FAD + Succinate <=> FADH2 + Fumarate  (cytosol)
   Genes: ERR2221139.contigs.RAST.CDS.4738 and unknown gene and ERR2221139.contigs.RAST.CDS.4737

12. fumarate reductase, EC 1.3.99.1
   2-Demethylmenaquinol 8 + Fumarate => 2-Demethylmenaquinone 8 + Succinate  (cytosol)
   Genes: ERR2221139.contigs.RAST.CDS.4738 or (ERR2221139.contigs.RAST.CDS.4737 and ERR2221139.contigs.RAST.CDS.4738)

13. succinate dehydrogenase (irreversible), EC 1.3.5.2
   Ubiquinone-8 + Succinate => Fumarate + Ubiquinol-8  (cytosol)
   Genes: ERR2221139.contigs.RAST.CDS.4738 or (ERR2221139.contigs.RAST.CDS.4738 and ERR2221139.contigs.RAST.CDS.4737)

14. fumarate reductase, EC 1.3.99.1
   Fumarate + Ubiquinol-8 => Ubiquinone-8 + Succinate  (cytosol)

15. succinyl-CoA synthetase (ADP-forming), EC 6.2.1.5
   ATP + CoA + Succinate <=> ADP + phosphate + Succinyl-CoA  (cytosol)
   Genes: ERR2221139.contigs.RAST.CDS.3468 and (ERR2221139.contigs.RAST.CDS.3471 or ERR2221139.contigs.RAST.CDS.3469)

16. Fumarase, EC 4.2.1.2
   Fumarate + H2O <=> L-malate  (cytosol)
   Genes: ERR2221139.contigs.RAST.CDS.2067

Genes: ERR2221139.contigs.RAST.CDS.4007, ERR2221139.contigs.RAST.CDS.4738, ERR2221139.contigs.RAST.CDS.4737, ERR2221139.contigs.RAST.CDS.2067, ERR2221139.contigs.RAST.CDS.4260, ERR2221139.contigs.RAST.CDS.1880, ERR2221139.contigs.RAST.CDS.4009, ERR2221139.contigs.RAST.CDS.337, ERR2221139.contigs.RAST.CDS.4876, ERR2221139.contigs.RAST.CDS.340, ERR2221139.contigs.RAST.CDS.339, ERR2221139.contigs.RAST.CDS.4875, ERR2221139.contigs.RAST.CDS.336, ERR2221139.contigs.RAST.CDS.3419, ERR2221139.contigs.RAST.CDS.3468, ERR2221139.contigs.RAST.CDS.3471, ERR2221139.contigs.RAST.CDS.3469